Organism: Erpornis zantholeuca. Proteins placed by automatic annotation (unreviewed entries).

Sub-pathway: glutaryl-CoA from L-lysine
Step 1 of 6: saccharopine dehydrogenase (NAD(+), L-glutamate-forming) (EC 1.5.1.9); saccharopine dehydrogenase (NADP(+), L-lysine-forming) (EC 1.5.1.8). Genes: Aass (ERPZAN_R05641, A0A7L2XW15)
  L-saccharopine + NAD(+) + H2O = (S)-2-amino-6-oxohexanoate + L-glutamate + NADH + H(+) [RHEA:24520]
  L-saccharopine + NADP(+) + H2O = L-lysine + 2-oxoglutarate + NADPH + H(+) [RHEA:19373]

Not placed at a step:
Other members. Genes: Dlst (ERPZAN_R09028, A0A7L2XGT1)

Pathway: L-lysine degradation via saccharopine pathway (amino-acid degradation) in Erpornis zantholeuca.
